Organism: Rhodothermus marinus DSM 4252, genome GCF_000024845.1 (Other_Bacteria); 9 of 12 orthologous groups of one pathway present.

- MetL1, Aspartate kinase (COG0527; EC 2.7.2.4): RMAR_RS04615 (WP_049772338.1, 327 aa), RMAR_RS08240 (WP_012844153.1, 878 aa), RMAR_RS11080 (WP_012844711.1, 823 aa)
  L-aspartate + ATP = 4-phospho-L-aspartate + ADP
- Asd, Aspartate-semialdehyde dehydrogenase (COG0136; EC 1.2.1.11): RMAR_RS04620 (WP_012843438.1, 360 aa)
  L-aspartate 4-semialdehyde + phosphate + NADP(+) = 4-phospho-L-aspartate + NADPH + H(+)
- DapA, 4-hydroxy-tetrahydrodipicolinate synthase (COG0329; EC 4.3.3.7): RMAR_RS02470 (WP_012843008.1, 305 aa), RMAR_RS08250 (WP_012844155.1, 298 aa)
  L-aspartate 4-semialdehyde + pyruvate = (2S,4S)-4-hydroxy-2,3,4,5-tetrahydrodipicolinate + H2O + H(+)
- DapB, 4-hydroxy-tetrahydrodipicolinate reductase (COG0289; EC 1.17.1.8): RMAR_RS08245 (WP_012844154.1, 252 aa)
  (1) (S)-2,3,4,5-tetrahydrodipicolinate + NAD(+) + H2O = (2S,4S)-4-hydroxy-2,3,4,5-tetrahydrodipicolinate + NADH + H(+). (2) (S)-2,3,4,5-tetrahydrodipicolinate + NADP(+) + H2O = (2S,4S)-4-hydroxy-2,3,4,5-tetrahydrodipicolinate + NADPH + H(+)
- DapD, Tetrahydrodipicolinate N-succinyltransferase (COG2171; EC 2.3.1.117): RMAR_RS08260 (WP_041806346.1, 284 aa)
  (S)-2,3,4,5-tetrahydrodipicolinate + succinyl-CoA + H2O = (S)-2-succinylamino-6-oxoheptanedioate + CoA
- AbgB, N-acetyldiaminopimelate deacetylase (COG1473; EC 3.5.1.47): RMAR_RS01750 (WP_012842862.1, 483 aa), RMAR_RS02725 (WP_012843058.1, 400 aa)
  N-acetyl-(2S,6S)-2,6-diaminopimelate + H2O = (2S,6S)-2,6-diaminopimelate + acetate
- DapF, Diaminopimelate epimerase (COG0253; EC 5.1.1.7): RMAR_RS03780 (WP_012843265.1, 292 aa)
  (2S,6S)-2,6-diaminopimelate = meso-2,6-diaminopimelate
- LysA, Diaminopimelate decarboxylase (COG0019; EC 4.1.1.20): RMAR_RS08240 (WP_012844153.1, 878 aa)
  meso-2,6-diaminopimelate + H(+) = L-lysine + CO2
- Saccharopine reductase, EC 1.5.1.10 (COG1748): RMAR_RS13060 (WP_012845094.1, 413 aa)
Not found in this genome: ARO8 (COG1167), LysX (COG0189), Lys2b (COG3320)

Pathway or system: Lysine biosynthesis.
